Organism: Solanum lycopersicum
Source: PlantRegMap
Method: promoter motif matches that lie in conserved elements or pass the FunTFBS conservation filter

Targets with a functional binding site (FunTFBS) (18):
CAB11, Mi-1G, RBCS4, Solyc01g110560.2, Solyc02g076690.2, Solyc03g007330.2, Solyc03g111840.2, Solyc03g118130.2, Solyc03g119150.2, Solyc04g014670.2, Solyc04g024630.1, Solyc04g082420.2, Solyc06g061090.2, Solyc08g048560.2, Solyc11g006060.1, Solyc11g006830.1, Solyc12g006320.1, Solyc12g099440.1

Targets with a motif in a conserved element (137):
Solyc03g044040.1, Solyc10g085190.1, Solyc08g080050.2, Solyc11g066510.1, Solyc07g006520.2, Solyc04g076880.2, Solyc08g082770.2, Solyc01g060380.1, Solyc07g017640.2, Solyc04g024720.1, Solyc10g051050.1, MAN3, Solyc11g027930.1, Solyc10g078670.1, Solyc11g069320.1, Solyc03g118530.2, Solyc09g005960.2, Solyc04g008230.2, GAI, Solyc09g005810.2, Solyc08g044550.1, Solyc04g081880.2, Solyc10g045170.1, Solyc07g056360.1, Solyc03g083570.2,
Solyc07g006780.2, formin-I2I, Solyc08g022000.1, Solyc02g068280.2, Solyc06g042990.1, Solyc04g049760.2, GSA-AT, Solyc11g066870.1, Solyc06g073110.2, THox2, Solyc10g050720.1, Solyc01g058100.2, Solyc01g105990.2, Solyc06g072250.2, Solyc03g093340.2, Solyc09g074520.2, Solyc02g011780.1, Solyc11g064750.1, Solyc10g011700.2, Solyc03g123660.2, Solyc11g006230.1, Solyc03g097730.1, Solyc06g054260.1, Solyc11g065050.1, Solyc10g077120.1,
Solyc12g015820.1, MAN1, Solyc10g045180.1, Solyc08g077690.2, Solyc07g017350.1, Solyc04g079300.2, Solyc03g032130.2, Solyc06g083040.2, Solyc03g120850.2, Solyc05g050710.2, Solyc04g051040.1, Solyc08g067060.1, Solyc03g119760.2, Solyc02g083970.1, Solyc07g005870.2, Solyc07g065710.2, Solyc02g066810.1, Solyc04g082910.1, Solyc04g014950.2, Solyc01g103450.2, Solyc04g016510.2, TRM16/32a, Solyc05g013560.2, MBF1a, Solyc10g079490.1,
Solyc04g064760.2, Solyc04g050540.2, Solyc06g051010.1, Solyc03g026130.2, Solyc11g005490.1, Solyc06g036490.1, Solyc04g005180.2, Solyc02g069450.2, Solyc01g068260.2, Solyc02g083550.1, Solyc11g013380.1, Solyc08g078010.2, Solyc02g086910.2, Solyc08g044590.1, Solyc03g013050.1, Solyc01g099230.2, Solyc11g020610.1, Solyc05g045840.1, Solyc10g046810.1, Solyc05g051150.1, Solyc07g006030.2, Solyc02g089460.1, Solyc01g090970.2, Solyc09g015860.1, Solyc01g103720.2,
Solyc12g015910.1, Solyc02g089190.1, Solyc08g068340.2, ABCG11, Solyc11g032110.1, TCP3, Solyc06g065220.1, Solyc03g083060.2, Solyc01g097860.2, Solyc01g016800.1, Solyc04g078090.2, Solyc10g052800.1, Solyc01g006620.2, Solyc06g083980.1, Solyc03g118180.2, Solyc12g096010.1, Solyc02g072130.2, Solyc03g094000.2, Solyc01g111680.2, ABCG50, Solyc04g014940.1, Solyc09g059060.1, Solyc12g009600.1, Solyc08g007770.2, Solyc12g062550.1,
Solyc01g108700.2, Solyc03g026140.2, Solyc05g050510.2, Solyc04g079110.1, Solyc01g060460.1, Solyc01g091580.2, Solyc10g081100.1, Solyc02g080540.1, Solyc08g077130.2, LAPA2, Solyc02g043990.1, Solyc01g008170.2

Regulon: Solyc03g096350.2 targets
